# Atrazine degradation - Cellvibrio sp. PSBB006
KEGG pathway cell00791
Organism: Cellvibrio sp. PSBB006 (Prokaryotes > Bacteria > other Gammaproteobacteria > Cellvibrio)
Derived from the reference map by orthology, which does not show that the pathway is active here.
Class: Metabolism > Xenobiotics biodegradation and metabolism

[Reactions]
- Urea => Urea-1-carboxylate. ATP + Urea + HCO3- <=> ADP + Orthophosphate + Urea-1-carboxylate (R00774, EC 6.3.4.6). Catalysed by urea/guanidine carboxylase: CBR65_18200, CBR65_19900.
- Urea-1-carboxylate => CO2. Urea-1-carboxylate + H2O <=> 2 CO2 + 2 Ammonia (R00005, EC 3.5.1.54). Catalysed by allophanate hydrolase: CBR65_18205.
- ATP + Guanidine + HCO3- <=> ADP + Orthophosphate + Carboxyguanidine (R13626, EC 6.3.4.26). Catalysed by urea/guanidine carboxylase: CBR65_18200, CBR65_19900.
